A KEGG organism pathway
Organism: Capilliphycus salinus (Prokaryotes > Bacteria > Cyanobacteriota > Capilliphycus)
The steps and any description are KEGG's general ones. This genome's genes are matched to them by orthology.
Only part of this genome's gene assignments is listed here.

[Reactions]
- L-Tyrosine => L-Tyrosyl-tRNA(Tyr). ATP + L-Tyrosine + tRNA(Tyr) <=> AMP + Diphosphate + L-Tyrosyl-tRNA(Tyr) (R02918, EC 6.1.1.1). Catalysed by tyrosyl-tRNA synthetase: tyrS (ACL6C3_01975).
- L-Alanine => L-Alanyl-tRNA. ATP + L-Alanine + tRNA(Ala) <=> AMP + Diphosphate + L-Alanyl-tRNA (R03038, EC 6.1.1.7). Catalysed by alanyl-tRNA synthetase: alaS (ACL6C3_31365).
- L-Arginine => L-Arginyl-tRNA(Arg). ATP + L-Arginine + tRNA(Arg) <=> AMP + Diphosphate + L-Arginyl-tRNA(Arg) (R03646, EC 6.1.1.19). Catalysed by arginyl-tRNA synthetase: argS (ACL6C3_16725).
- L-Asparagine => L-Asparaginyl-tRNA(Asn). ATP + L-Asparagine + tRNA(Asn) <=> AMP + Diphosphate + L-Asparaginyl-tRNA(Asn) (R03648, EC 6.1.1.22). Catalysed by asparaginyl-tRNA synthetase: asnS (ACL6C3_21525).
- L-Asparaginyl-tRNA(Asn) => L-Aspartyl-tRNA(Asn). L-Asparaginyl-tRNA(Asn) + L-Glutamate + Orthophosphate + ADP <=> L-Aspartyl-tRNA(Asn) + L-Glutamine + ATP + H2O (R04212, EC 6.3.5.6). Catalysed by aspartyl-tRNA(Asn)/glutamyl-tRNA(Gln) amidotransferase subunit B: gatB (ACL6C3_09885); aspartyl-tRNA(Asn)/glutamyl-tRNA(Gln) amidotransferase subunit C: gatC (ACL6C3_10300).
- L-Cysteine => L-Cysteinyl-tRNA(Cys). ATP + L-Cysteine + tRNA(Cys) <=> AMP + Diphosphate + L-Cysteinyl-tRNA(Cys) (R03650, EC 6.1.1.16). Catalysed by cysteinyl-tRNA synthetase: cysS (ACL6C3_05015).
- Glutaminyl-tRNA => L-Glutamyl-tRNA(Gln). Glutaminyl-tRNA + L-Glutamate + Orthophosphate + ADP <=> L-Glutamyl-tRNA(Gln) + L-Glutamine + ATP + H2O (R03905, EC 6.3.5.7). Catalysed by aspartyl-tRNA(Asn)/glutamyl-tRNA(Gln) amidotransferase subunit B: gatB; aspartyl-tRNA(Asn)/glutamyl-tRNA(Gln) amidotransferase subunit C: gatC.
- Glycine => Glycyl-tRNA(Gly). ATP + Glycine + tRNA(Gly) <=> AMP + Diphosphate + Glycyl-tRNA(Gly) (R03654, EC 6.1.1.14). Catalysed by glycyl-tRNA synthetase alpha chain: glyQ (ACL6C3_08790); glycyl-tRNA synthetase beta chain: glyS (ACL6C3_16130).
- L-Histidine => L-Histidyl-tRNA(His). ATP + L-Histidine + tRNA(His) <=> AMP + Diphosphate + L-Histidyl-tRNA(His) (R03655, EC 6.1.1.21). Catalysed by histidyl-tRNA synthetase: hisS (ACL6C3_15895).
- L-Isoleucine => L-Isoleucyl-tRNA(Ile). ATP + L-Isoleucine + tRNA(Ile) <=> AMP + Diphosphate + L-Isoleucyl-tRNA(Ile) (R03656, EC 6.1.1.5). Catalysed by isoleucyl-tRNA synthetase: ileS (ACL6C3_30390).
- L-Leucine => L-Leucyl-tRNA. ATP + L-Leucine + tRNA(Leu) <=> AMP + Diphosphate + L-Leucyl-tRNA (R03657, EC 6.1.1.4). Catalysed by leucyl-tRNA synthetase: leuS (ACL6C3_03915).
- L-Lysine => L-Lysyl-tRNA. ATP + L-Lysine + tRNA(Lys) <=> AMP + Diphosphate + L-Lysyl-tRNA (R03658, EC 6.1.1.6). Catalysed by lysyl-tRNA synthetase, class II: lysS (ACL6C3_25650).
- L-Methionine => L-Methionyl-tRNA. ATP + L-Methionine + tRNA(Met) <=> AMP + Diphosphate + L-Methionyl-tRNA (R03659, EC 6.1.1.10). Catalysed by methionyl-tRNA synthetase: metG (ACL6C3_06745).
- L-Methionyl-tRNA + 10-Formyltetrahydrofolate <=> Tetrahydrofolate + N-Formylmethionyl-tRNA (R03940, EC 2.1.2.9). Catalysed by methionyl-tRNA formyltransferase: fmt (ACL6C3_00560).
- L-Phenylalanine => L-Phenylalanyl-tRNA(Phe). ATP + L-Phenylalanine + tRNA(Phe) <=> AMP + Diphosphate + L-Phenylalanyl-tRNA(Phe) (R03660, EC 6.1.1.20). Catalysed by phenylalanyl-tRNA synthetase alpha chain: pheS (ACL6C3_29270); phenylalanyl-tRNA synthetase beta chain: pheT (ACL6C3_11370).
- L-Proline => L-Prolyl-tRNA(Pro). ATP + L-Proline + tRNA(Pro) <=> AMP + Diphosphate + L-Prolyl-tRNA(Pro) (R03661, EC 6.1.1.15). Catalysed by prolyl-tRNA synthetase: proS (ACL6C3_22050).
- L-Serine => L-Seryl-tRNA(Ser). ATP + L-Serine + tRNA(Ser) <=> AMP + Diphosphate + L-Seryl-tRNA(Ser) (R03662, EC 6.1.1.11). Catalysed by seryl-tRNA synthetase: serS (ACL6C3_25780).
- L-Threonine => L-Threonyl-tRNA(Thr). ATP + L-Threonine + tRNA(Thr) <=> AMP + Diphosphate + L-Threonyl-tRNA(Thr) (R03663, EC 6.1.1.3). Catalysed by threonyl-tRNA synthetase: thrS (ACL6C3_18735), thrS (ACL6C3_28030).
- L-Tryptophan => L-Tryptophanyl-tRNA(Trp). ATP + L-Tryptophan + tRNA(Trp) <=> AMP + Diphosphate + L-Tryptophanyl-tRNA(Trp) (R03664, EC 6.1.1.2). Catalysed by tryptophanyl-tRNA synthetase: trpS (ACL6C3_16225).
- L-Valine => L-Valyl-tRNA(Val). ATP + L-Valine + tRNA(Val) <=> AMP + Diphosphate + L-Valyl-tRNA(Val) (R03665, EC 6.1.1.9). Catalysed by valyl-tRNA synthetase: ACL6C3_03840.
- L-Aspartate => L-Aspartyl-tRNA(Asp). tRNA(Asp) + L-Aspartate + ATP <=> L-Aspartyl-tRNA(Asp) + Diphosphate + AMP (R05577, EC 6.1.1.12). Catalysed by aspartyl-tRNA synthetase: aspS (ACL6C3_01500).
- L-Glutamate => L-Glutamyl-tRNA(Glu). tRNA(Glu) + L-Glutamate + ATP <=> L-Glutamyl-tRNA(Glu) + Diphosphate + AMP (R05578, EC 6.1.1.17). Catalysed by glutamyl-tRNA synthetase: gltX (ACL6C3_01375).
- L-Serine => L-Seryl-tRNA(Sec). ATP + L-Serine + tRNA(Sec) <=> AMP + Diphosphate + L-Seryl-tRNA(Sec) (R08218, EC 6.1.1.11). Catalysed by seryl-tRNA synthetase: serS.

[Other genes on the map]
- ACL6C3_12350: tRNA-Phe [K14231]
- ACL6C3_28110: tRNA-Phe [K14231]
- ACL6C3_07585: tRNA-Pro [K14232]
- ACL6C3_20205: tRNA-Tyr [K14236]

Name of this pathway: Aminoacyl-tRNA biosynthesis - Capilliphycus salinus
KEGG pathway csau00970
Class: Genetic Information Processing > Translation
